Organism: Rattus norvegicus (translated from human by orthology)

Regulation collected from pathway and interaction resources:
- Binding partners, no direction known: Efna5 [HuRI, IntAct; PMID 32296183]

Target: A6JC59
Identifier: A6JC59